FMN biosynthesis in Hymenobacter polaris

Class: Cofactor biosynthesis. Proteins placed by automatic annotation (unreviewed entries).

Sub-pathway: FMN from riboflavin (ATP route)
Step 1 of 1: riboflavin kinase (EC 2.7.1.26); FAD synthase (EC 2.7.7.2). Genes: HHL22_21440 (A0A7Y0AI23)
  riboflavin + ATP = FMN + ADP + H(+) [RHEA:14357]
  FMN + ATP + H(+) = FAD + diphosphate [RHEA:17237]
